AGORA2 Acinetobacter calcoaceticus RUH2202: Vitamin B2 metabolism
Organism: Acinetobacter calcoaceticus RUH2202
13 reactions and 21 genes.

1. 3,4-Dihydroxy-2-butanone-4-phosphate synthase, EC 4.1.99.12
   D-ribulose 5-phosphate(2-) → 3,4-dihydroxy-2-butanone 4-phosphate + Formate + H+  (cytosol)
   Genes: 575585.3."1775_6.peg or 575585.3.2450_6".peg

2. riboflavin synthase, EC 2.5.1.9
   4-(1-D-Ribitylamino)-5-aminouracil + 3,4-dihydroxy-2-butanone 4-phosphate → 6,7-Dimethyl-8-(1-D-ribityl)lumazine + 2 H2O + phosphate  (cytosol)
   Genes: 575585.3.2451_8.peg

3. riboflavin synthase, EC 2.5.1.9
   2 6,7-Dimethyl-8-(1-D-ribityl)lumazine → 4-(1-D-Ribitylamino)-5-aminouracil + Riboflavin  (cytosol)
   Genes: 575585.3.2511_10.peg

4. Riboflavin Kinase, EC 2.7.1.26
   ATP + Riboflavin → ADP + FMN + H+  (cytosol)
   Genes: 575585.3.3279_17_19.peg

5. FMN Adenylyltransferase, EC 2.7.7.2
   ATP + FMN + H+ → FAD + Diphosphate  (cytosol)
   Genes: 575585.3.3279_17_19.peg

6. FMN reductase, EC 1.5.1.29
   FMN + H+ + NADH → Reduced FMN + NAD+  (cytosol)
   Genes: WP_003655431.1 or HMPREF0012_RS12280 or WP_003654040.1 or WP_003654365.1 or WP_003654409.1

7. diaminohydroxyphosphoribosylaminopryrimidine deaminase (25drapp), EC 3.5.4.26
   2,5-Diamino-6-(ribosylamino)-4-(3H)-pyrimidinone 5-phosphate + H2O + H+ → 5-Amino-6-(5-phosphoribosylamino)uracil + Ammonium  (cytosol)
   Genes: 575585.3.2509_2_5.peg

8. 5-amino-6-(5-phosphoribosylamino)uracil reductase, EC 1.1.1.193
   5-Amino-6-(5-phosphoribosylamino)uracil + H+ + NADPH → 5-Amino-6-(5-phosphoribitylamino)uracil + NADP+  (cytosol)
   Genes: 575585.3.2509_2_5.peg

9. pyrimidine phosphatase, EC 3.1.3.-
   5-Amino-6-(5-phosphoribitylamino)uracil + H2O → 4-(1-D-Ribitylamino)-5-aminouracil + phosphate  (cytosol)
   Genes: WP_003653373.1

10. GTP cyclohydrolase II, EC 3.5.4.25
   GTP + 3 H2O → 2,5-Diamino-6-hydroxy-4-(5-phosphoribosylamino)-pyrimidine + Formate + 2 H+ + Diphosphate  (cytosol)
   Genes: 575585.3."2164.peg or 575585.3.2450_6".peg

11. diaminohydroxyphosphoribosylaminopyrimidine deaminase, EC 3.5.4.26
   2,5-Diamino-6-hydroxy-4-(5-phosphoribosylamino)-pyrimidine + H2O + H+ → 5-Amino-6-(5-phosphoribosylamino)uracil + Ammonium  (cytosol)
   Genes: ((WP_003651639.1 or HMPREF0012_RS13240) and HMPREF0012_RS13240) or (WP_003656018.1 or HMPREF0012_RS17770)

12. GTP diphosphokinase, EC 2.7.6.5
   ATP + GTP → AMP + Guanosine 3-diphosphate 5-triphosphate + H+  (cytosol)
   Genes: HMPREF0012_RS14990 or HMPREF0012_RS11530 or DY143_RS14310

13. 5-Nucleotidase (dTMP), EC 3.1.3.35, 3.1.3.5, 3.1.3.89
   H2O + NMN → phosphate + N-Ribosylnicotinamide  (cytosol)
   Genes: HMPREF0012_RS05280